UMP biosynthesis via salvage pathway in Acipenser ruthenus

Class: Pyrimidine metabolism. Proteins placed by automatic annotation (unreviewed entries).

Sub-pathway: UMP from uridine
Step 1 of 1: uridine/cytidine kinase (EC 2.7.1.48). Genes: EOD39_2883 (A0A444TY02), EOD39_5501 (A0A444UDU6), EOD39_19004 (A0A444UZA5)
  uridine + ATP = UMP + ADP + H(+) [RHEA:16825]
  cytidine + ATP = CMP + ADP + H(+) [RHEA:24674]
Step 1 of 1: uridine/cytidine kinase (EC 2.7.1.48). Genes: EOD39_6543 (A0A444U9V1)
  cytidine + ATP = CMP + ADP + H(+) [RHEA:24674]
  uridine + ATP = UMP + ADP + H(+) [RHEA:16825]

Sub-pathway: uracil from uridine (phosphorylase route)
Step 1 of 1: uridine phosphorylase (EC 2.4.2.3); pyrimidine-nucleoside phosphorylase (EC 2.4.2.2). Genes: EOD39_8029 (A0A444U4S4), EOD39_6883 (A0A444U8P5), EOD39_21867 (A0A444URI6), EOD39_9584 (A0A662YWX7)
  uridine + phosphate = alpha-D-ribose 1-phosphate + uracil [RHEA:24388]
